EMBL GEMs Moheibacter sediminis CGMCC 1 12708: Transport, Outer Membrane
Organism: Moheibacter sediminis CGMCC 1 12708
21 reactions and 7 genes.
The model file names no subsystems; reactions are grouped by the subsystem or pathway that their identifiers have in BiGG, VMH, KEGG or MetaCyc, so a group may be only a fragment of its pathway.

1. Ketogluconate transport via diffusion  extracellular to periplasm (2DHGLCNtex)
   2-Dehydro-D-gluconate [extracellular space] ⇌ 2-Dehydro-D-gluconate [periplasm]

2. 2-oxobutanoate transport via diffusion (extracellular to periplasm) (2OBUTtex)
   2-Oxobutanoate [extracellular space] ⇌ 2-Oxobutanoate [periplasm]
   Genes: WP_084016432.1 or WP_084018428.1

3. 3OXOADPt LPAREN ex RPAREN (3OXOADPt_ex)
   3-Oxoadipate [extracellular space] ⇌ 3-Oxoadipate [periplasm]

4. 4-hydroxybenzaldehyde transport via diffusion (extracellular to periplasm) (4HBALDtex)
   4-Hydroxybenzaldehyde [extracellular space] ⇌ 4-Hydroxybenzaldehyde [periplasm]
   Genes: WP_084016432.1 or WP_084018428.1

5. Arsenate transporter (extracellular to periplasm) (ASO4tex)
   Arsenate [extracellular space] ⇌ Arsenate [periplasm]
   Genes: WP_084016432.1 or WP_084018428.1

6. Deoxyadenosine transport via diffusion (extracellular to periplasm) (DADNtex)
   Deoxyadenosine [extracellular space] ⇌ Deoxyadenosine [periplasm]

7. Deoxycytidine transport via diffusion (extracellular to periplasm) (DCYTtex)
   Deoxycytidine [extracellular space] ⇌ Deoxycytidine [periplasm]

8. Deoxyuridine transport via diffusion (extracellular to periplasm) (DURItex)
   Deoxyuridine [extracellular space] ⇌ Deoxyuridine [periplasm]

9. Fe-enterobactin transport via ton system (extracellular) (FEENTERtonex)
   Fe-enterobactin [extracellular space] + H+ [periplasm] → H+ [cytosol] + Fe-enterobactin [periplasm]

10. Guanine transport via diffusion (extracellular to periplasm) (GUAtex)
   Guanine [extracellular space] ⇌ Guanine [periplasm]
   Genes: WP_084016432.1 or WP_084018428.1

11. 4-hydroxyphenylacetate transport via diffusion (extracellular to periplasm) (HPAtex)
   4-Hydroxyphenylacetate [extracellular space] ⇌ 4-Hydroxyphenylacetate [periplasm]
   Genes: WP_084015223.1

12. Isobutyrate transport via diffusion (extracellular to periplasm) (IBTtex)
   Isobutyrate [extracellular space] ⇌ Isobutyrate [periplasm]
   Genes: WP_084016432.1 or WP_084018428.1

13. Inosine transport via diffusion (extracellular to periplasm) (INStex)
   Inosine [extracellular space] ⇌ Inosine [periplasm]

14. KDO(2)-lipid IV A transport via vector (periplasm to extracellular) (K2L4Atex)
   KDO(2)-lipid IV(A) [periplasm] → KDO(2)-lipid IV(A) [extracellular space]

15. Oxalate:Formate antiporter (extracellular to periplasm) (OXFOtex)
   Oxalate [extracellular space] ⇌ Oxalate [periplasm]
   Genes: WP_084016432.1 or WP_084018428.1

16. Protoheme transport irreversible out via diffusion (periplasm to extracellular) (PHEMEtiex)
   Protoheme [periplasm] → Protoheme [extracellular space]

17. Toluene  outer membrane porin transport (TOLtex)
   Toluene [extracellular space] ⇌ Toluene [periplasm]
   Genes: WP_084016432.1 or WP_084018428.1

18. Novobiocin transport via diffusion (extracellular to periplasm) (NOVBCNtex)
   Novobiocin [extracellular space] ⇌ Novobiocin [periplasm]
   Genes: none (spontaneous)

19. Novobiocin transport via TolC system (NOVBCNtpp)
   H+ [periplasm] + Novobiocin [periplasm] → H+ [cytosol] + Novobiocin [extracellular space]
   Genes: (WP_084016402.1 and WP_084017390.1 and WP_084017868.1) or (WP_084016402.1 and WP_084017868.1 and WP_084017869.1)

20. Rifampin transport via diffusion (extracellular to periplasm) (RFAMPtex)
   Rifampin [extracellular space] ⇌ Rifampin [periplasm]
   Genes: none (spontaneous)

21. Rifampin transport via TolC system (RFAMPtpp)
   H+ [periplasm] + Rifampin [periplasm] → H+ [cytosol] + Rifampin [extracellular space]
   Genes: (WP_084016402.1 and WP_084017390.1 and WP_084017868.1) or (WP_084016402.1 and WP_084017868.1 and WP_084017869.1)